Organism: Brassica rapa
Source: MapMan bin assignment (PLAZA 5.0)

Genes assigned to this bin (1):
- BraA10t45303Z

MapMan bin: Phytohormone action > ethylene > perception and signal transduction > signal transducer (EIN2)
Identifier: 11.5.2.6
Parent bin: Phytohormone action > ethylene > perception and signal transduction
